Organism: Cenchrus purpureus
Source: MapMan bin assignment (PLAZA 5.0)

Genes assigned to this bin (9):
GWHGAORA004212, GWHGAORA005674, GWHGAORA010764, GWHGAORA010796, GWHGAORA010799, GWHGAORA020305, GWHGAORA039156, GWHGAORA043109, GWHGAORA050377

MapMan bin: Secondary metabolism > phenolics > flavonoid biosynthesis > flavanones > chalcone isomerase
Identifier: 9.2.2.3.1
Parent bin: Secondary metabolism > phenolics > flavonoid biosynthesis > flavanones
